Riboflavin biosynthesis in Sphingomonas jatrophae

Class: Cofactor biosynthesis. Proteins placed by automatic annotation (unreviewed entries).

Sub-pathway: 2-hydroxy-3-oxobutyl phosphate from D-ribulose 5-phosphate
Step 1 of 1: 3,4-dihydroxy-2-butanone-4-phosphate synthase (EC 4.1.99.12). Genes: ribB (SAMN05192580_3110, A0A1I6LQ79)
  D-ribulose 5-phosphate = (2S)-2-hydroxy-3-oxobutyl phosphate + formate + H(+) [RHEA:18457]

Sub-pathway: 5-amino-6-(D-ribitylamino)uracil from GTP
Step 1 of 4: GTP cyclohydrolase II (EC 3.5.4.25). Genes: ribA (SAMN05192580_2997, A0A1I6LMQ7)
  GTP + 4 H2O = 2,5-diamino-6-hydroxy-4-(5-phosphoribosylamino)-pyrimidine + formate + 2 phosphate + 3 H(+) [RHEA:23704]

Sub-pathway: riboflavin from 2-hydroxy-3-oxobutyl phosphate and 5-amino-6-(D-ribitylamino)uracil
Step 1 of 2: 6,7-dimethyl-8-ribityllumazine synthase (EC 2.5.1.78). Genes: ribH (SAMN05192580_3109, A0A1I6LQH1)
  (2S)-2-hydroxy-3-oxobutyl phosphate + 5-amino-6-(D-ribitylamino)uracil = 6,7-dimethyl-8-(1-D-ribityl)lumazine + phosphate + 2 H2O + H(+) [RHEA:26152]

Not placed at a step:
Other members. Genes: SAMN05192580_0476 (A0A1I6JMQ9), SAMN05192580_3112 (A0A1I6LQ53)
